Lipid A biosynthesis in Rubrivivax gelatinosus IL144

Genome GCF_000284255.1 (Betaproteobacteria); 9 of 9 orthologous groups present.

- LpxA, Acyl-[acyl carrier protein]--UDP-N-acetylglucosamine O-acyltransferase (COG1043; EC 2.3.1.129): RGE_RS13255 (WP_014428928.1, 262 aa)
- LpxC, UDP-3-O-acyl-N-acetylglucosamine deacetylase (COG0774; EC 3.5.1.108): RGE_RS04940 (WP_014427222.1, 311 aa)
- LpxD, UDP-3-O-[3-hydroxymyristoyl] glucosamine N-acyltransferase (COG1044; EC 2.3.1.191): RGE_RS13265 (WP_014428930.1, 341 aa), RGE_RS24180 (WP_148280248.1, 241 aa)
- LpxB, Lipid A disaccharide synthetase (COG0763; EC 2.4.1.182): RGE_RS13250 (WP_014428927.1, 378 aa)
- LpxK, Tetraacyldisaccharide-1-P 4'-kinase (Lipid A 4'-kinase) (COG1663; EC 2.7.1.130): RGE_RS15575 (WP_014429400.1, 339 aa)
- KdsA, 3-deoxy-D-manno-octulosonic acid (KDO) 8-phosphate synthase (COG2877; EC 2.5.1.55): RGE_RS07375 (WP_014427711.1, 285 aa)
- KdsB, CMP-2-keto-3-deoxyoctulosonic acid synthetase (COG1212; EC 2.7.7.38): RGE_RS15585 (WP_014429402.1, 247 aa)
- KdtA, 3-deoxy-D-manno-octulosonic-acid transferase (COG1519; EC 2.4.99.12;EC 2.4.99.13): RGE_RS17105 (WP_043784235.1, 427 aa)
- LpxP, Palmitoleoyl-ACP: Kdo2-lipid-IV acyltransferase (COG1560; EC 2.3.1.242): RGE_RS02520 (WP_043783744.1, 284 aa), RGE_RS02525 (WP_014426732.1, 296 aa)
